Organism: Vanilla planifolia
Source: MapMan bin assignment (PLAZA 5.0)

Genes assigned to this bin (2):
- HPP92_009049
- HPP92_023894

MapMan bin: Photosynthesis > calvin cycle > ribulose-1,5-bisphosphat carboxylase/oxygenase (RuBisCo) activity > RuBisCo regulation > carboxy-D-arabinitol-1-phosphatase (CA1PP)
Identifier: 1.2.1.3.4
Parent bin: Photosynthesis > calvin cycle > ribulose-1,5-bisphosphat carboxylase/oxygenase (RuBisCo) activity > RuBisCo regulation
